Methanofuran biosynthesis in Methanofollis liminatans DSM 4140

Class: Cofactor biosynthesis. Proteins placed by automatic annotation (unreviewed entries).

Member: tyrosine decarboxylase (EC 4.1.1.25); aspartate 1-decarboxylase (EC 4.1.1.11). Genes: mfnA (Metli_0587, J0S7N3)
  L-tyrosine + H(+) = tyramine + CO2 [RHEA:14345]
  L-aspartate + H(+) = beta-alanine + CO2 [RHEA:19497]
Member: (5-formylfuran-3-yl)methyl phosphate synthase (EC 4.2.3.153). Genes: mfnB (Metli_0858, J0RZ50)
  2 D-glyceraldehyde 3-phosphate = 4-(hydroxymethyl)-2-furancarboxaldehyde phosphate + phosphate + 2 H2O [RHEA:43536]
